Pectin degradation in Alteromonas pelagimontana

Class: Glycan metabolism. Proteins placed by automatic annotation (unreviewed entries).

Sub-pathway: 2-dehydro-3-deoxy-D-gluconate from pectin
Step 1 of 5: pectinesterase (EC 3.1.1.11). Genes: CA267_014755 (A0A6M4MJY6)
  [(1->4)-alpha-D-galacturonosyl methyl ester](n) + n H2O = [(1->4)-alpha-D-galacturonosyl](n) + n methanol + n H(+) [RHEA:22380]
Step 4 of 5: 5-dehydro-4-deoxy-D-glucuronate isomerase (EC 5.3.1.17). Genes: kduI (CA267_010215, A0A6M4MEU7)
  5-dehydro-4-deoxy-D-glucuronate = 3-deoxy-D-glycero-2,5-hexodiulosonate [RHEA:23896]
